Protein biosynthesis > translation initiation > Pre-Initiation Complex (PIC) module > eIF2 Met-tRNA binding factor activity
Pisum sativum, MapMan bin assignment (PLAZA 5.0)

Identifier: 17.4.1.2
Parent bin: Protein biosynthesis > translation initiation > Pre-Initiation Complex (PIC) module
Child terms with annotated genes: Protein biosynthesis > translation initiation > Pre-Initiation Complex (PIC) module > eIF2 Met-tRNA binding factor activity > eIF2 Met-tRNA binding factor complex (4); Protein biosynthesis > translation initiation > Pre-Initiation Complex (PIC) module > eIF2 Met-tRNA binding factor activity > eIF2-GTP hydrolysis activating factor (eIF5) (1); Protein biosynthesis > translation initiation > Pre-Initiation Complex (PIC) module > eIF2 Met-tRNA binding factor activity > eIF2-GDP recycling complex (eIF2B) (9); Protein biosynthesis > translation initiation > Pre-Initiation Complex (PIC) module > eIF2 Met-tRNA binding factor activity > eIF2-regulatory factor (eIF5C) (1); Protein biosynthesis > translation initiation > Pre-Initiation Complex (PIC) module > eIF2 Met-tRNA binding factor activity > eIF2-alpha kinase (GCN2) (1); Protein biosynthesis > translation initiation > Pre-Initiation Complex (PIC) module > eIF2 Met-tRNA binding factor activity > eIF2-alpha kinase co-activator (ILITHYIA/GCN1) (1); Protein biosynthesis > translation initiation > Pre-Initiation Complex (PIC) module > eIF2 Met-tRNA binding factor activity > eIF2-alpha kinase regulator (GCN20) (1)

Protein biosynthesis > translation initiation > Pre-Initiation Complex (PIC) module > eIF2 Met-tRNA binding factor activity > eIF2 Met-tRNA binding factor complex (4):
Psat5g147120, Psat1g011240, Psat5g236160, Psat2g049560

Protein biosynthesis > translation initiation > Pre-Initiation Complex (PIC) module > eIF2 Met-tRNA binding factor activity > eIF2-GTP hydrolysis activating factor (eIF5) (1):
Psat3g096440

Protein biosynthesis > translation initiation > Pre-Initiation Complex (PIC) module > eIF2 Met-tRNA binding factor activity > eIF2-GDP recycling complex (eIF2B) (9):
- Psat4g165760
- Psat0s1551g0320
- Psat0s5346g0040
- Psat3g191320
- Psat6g019840
- Psat0s1551g0280
- Psat1g025720
- Psat6g019960
- Psat7g073480

Protein biosynthesis > translation initiation > Pre-Initiation Complex (PIC) module > eIF2 Met-tRNA binding factor activity > eIF2-regulatory factor (eIF5C) (1):
- Psat3g102960

Protein biosynthesis > translation initiation > Pre-Initiation Complex (PIC) module > eIF2 Met-tRNA binding factor activity > eIF2-alpha kinase (GCN2) (1):
- Psat7g214880

Protein biosynthesis > translation initiation > Pre-Initiation Complex (PIC) module > eIF2 Met-tRNA binding factor activity > eIF2-alpha kinase co-activator (ILITHYIA/GCN1) (1):
Psat0s4268g0040

Protein biosynthesis > translation initiation > Pre-Initiation Complex (PIC) module > eIF2 Met-tRNA binding factor activity > eIF2-alpha kinase regulator (GCN20) (1):
- Psat5g108480
